# Cellular respiration > oxidative phosphorylation > cytochrome c reductase complex > Rieske iron-sulphur component UCR1

Organism: Oropetium thomaeum
Source: MapMan bin assignment (PLAZA 5.0)

Genes assigned to this bin (2):
- Ot_Chr1_g11292
- Ot_Chr6_g08746

Identifier: 2.4.3.4
Parent bin: Cellular respiration > oxidative phosphorylation > cytochrome c reductase complex
